# Cytoskeleton organisation > actin and tubulin folding > CCT chaperonin folding complex > subunit beta (CCT2)

Organism: Chara braunii
Source: MapMan bin assignment (PLAZA 5.0)

Genes assigned to this bin (1):
- CBR_g20448

Identifier: 20.3.1.2
Parent bin: Cytoskeleton organisation > actin and tubulin folding > CCT chaperonin folding complex
